EMBL GEMs Rubrimonas cliftonensis DSM 15345: Transport, Outer Membrane Porin
Organism: Rubrimonas cliftonensis DSM 15345
86 reactions and 6 genes.
The model file names no subsystems; reactions are grouped by the subsystem or pathway that their identifiers have in BiGG, VMH, KEGG or MetaCyc, so a group may be only a fragment of its pathway.

1. D Glycerate 2 phosphate transport via diffusion extracellular to periplasm
   D-Glycerate 2-phosphate [extracellular space] <-> D-Glycerate 2-phosphate [periplasm]
   Genes: WP_093247915.1

2. 3 hydroxyphenylacetic acid transport via diffusion extracellular to periplasm
   3 Hydroxyphenylacetic acid [extracellular space] <-> 3 Hydroxyphenylacetic acid [periplasm]
   Genes: WP_093247915.1 or WP_093254325.1

3. 3 Phospho D glycerate transport via diffusion extracellular to periplasm
   3-Phospho-D-glycerate [extracellular space] <-> 3-Phospho-D-glycerate [periplasm]
   Genes: WP_093247915.1

4. LalaDgluMdapDala (pentapeptide) transport via diffusion (extracellular to periplasm)
   L-alanine-D-glutamate-meso-2,6-diaminoheptanedioate-D-alanine [extracellular space] <-> L-alanine-D-glutamate-meso-2,6-diaminoheptanedioate-D-alanine [periplasm]

5. Cisaconitat transport via diffusion extracellular to periplasm
   Cis-Aconitate [extracellular space] <-> Cis-Aconitate [periplasm]
   Genes: WP_093247915.1

6. Acetate transport via diffusion (extracellular to periplasm)
   Acetate [extracellular space] <-> Acetate [periplasm]
   Genes: WP_093247505.1 or WP_093252315.1

7. GlcNAc-anhMurNAc transport via diffusion (extracellular to periplasm)
   N-Acetyl-D-glucosamine(anhydrous)N-Acetylmuramic acid [extracellular space] <-> N-Acetyl-D-glucosamine(anhydrous)N-Acetylmuramic acid [periplasm]

8. L-arginine transport via diffusion (extracellular to periplasm)
   L-Arginine [extracellular space] <-> L-Arginine [periplasm]

9. Arsenite transport via diffusion (extracellular to periplasm)
   Arsenite [extracellular space] <-> Arsenite [periplasm]

10. L-aspartate transport via diffusion (extracellular to periplasm)
   L-Aspartate [extracellular space] <-> L-Aspartate [periplasm]

11. Butanesulfonate transport via diffusion (extracellular to periplasm)
   Butanesulfonate [extracellular space] <-> Butanesulfonate [periplasm]
   Genes: WP_093247505.1 or WP_093252315.1

12. Butyrate transport via diffusion (extracellular to periplasm)
   Butyrate (n-C4:0) [extracellular space] <-> Butyrate (n-C4:0) [periplasm]
   Genes: WP_093247505.1 or WP_093252315.1

13. Calcium (Ca+2) transport via diffusion (extracellular to periplasm), EC 3.6.3.8
   Calcium [extracellular space] <-> Calcium [periplasm]
   Genes: WP_093247505.1 or WP_093252315.1

14. Cadmium (Cd+2) transport via diffusion (extracellular to periplasm)
   Cadmium [extracellular space] <-> Cadmium [periplasm]
   Genes: WP_093247505.1 or WP_093252315.1

15. L-Cysteinylglycine transport via diffusion (extracellular to periplasm)
   Cys-Gly [extracellular space] <-> Cys-Gly [periplasm]

16. Cellobiose transport transport via diffusion extracellular to periplasm
   Cellobiose [extracellular space] <-> Cellobiose [periplasm]
   Genes: WP_093247915.1 or WP_093254325.1

17. Cellobiose transport via permease
   Cellobiose [periplasm] -> Cellobiose [cytosol]

18. Chloride (Cl-1) transport via diffusion (extracellular to periplasm)
   Chloride [extracellular space] <-> Chloride [periplasm]
   Genes: WP_093247505.1 or WP_093252315.1

19. CO2 transport via diffusion (extracellular to periplasm)
   CO2 [extracellular space] <-> CO2 [periplasm]
   Genes: WP_093247505.1 or WP_093252315.1

20. Cobalt (Co+2) transport via diffusion (extracellular to periplasm)
   Co2+ [extracellular space] <-> Co2+ [periplasm]
   Genes: WP_093247505.1 or WP_093252315.1

21. Copper (Cu+2) transport via diffusion (extracellular to periplasm)
   Cu2+ [extracellular space] <-> Cu2+ [periplasm]
   Genes: WP_093247505.1 or WP_093252315.1

22. Copper (Cu+1) transport via diffusion (extracellular to periplasm)
   Cu+ [extracellular space] <-> Cu+ [periplasm]
   Genes: WP_093247505.1 or WP_093252315.1

23. D-Alanine transport via diffusion (extracellular to periplasm)
   D-Alanine [extracellular space] <-> D-Alanine [periplasm]

24. D-arabinose transport via diffusion (extracellular to periplasm)
   D Arabinose [extracellular space] <-> D Arabinose [periplasm]
   Genes: WP_093247915.1 or WP_093254325.1

25. Decanoate transport via diffusion (extracellular to periplasm)
   Decanoate (n-C10:0) [extracellular space] <-> Decanoate (n-C10:0) [periplasm]

26. Deoxyribose transport via diffusion extracellular to periplasm
   Deoxyribose [extracellular space] <-> Deoxyribose [periplasm]
   Genes: WP_093247915.1

27. Ethanolamine transport via diffusion (extracellular)
   Ethanolamine [extracellular space] <-> Ethanolamine [periplasm]

28. Ethanesulfonate transport via diffusion (extracellular to periplasm)
   Ethanesulfonate [extracellular space] <-> Ethanesulfonate [periplasm]
   Genes: WP_093247505.1 or WP_093252315.1

29. Ethanol transport via diffusion (extracellular to periplasm)
   Ethanol [extracellular space] <-> Ethanol [periplasm]
   Genes: WP_093247505.1 or WP_093252315.1

30. Iron (II) transport via diffusion (extracellular to periplasm)
   Fe2+ [extracellular space] <-> Fe2+ [periplasm]
   Genes: WP_093247505.1 or WP_093252315.1

31. Iron (III) transport via diffusion (extracellular to periplasm)
   Fe3+ [extracellular space] <-> Fe3+ [periplasm]
   Genes: WP_093247505.1 or WP_093252315.1

32. Formamide transport via diffusion extracellular to periplasm
   Formamide [extracellular space] <-> Formamide [periplasm]
   Genes: WP_093247915.1

33. Formate transport via diffusion (extracellular to periplasm)
   Formate [extracellular space] <-> Formate [periplasm]
   Genes: WP_093247505.1 or WP_093252315.1

34. Glycero-3-phosphocholine transport via diffusion (extracellular to periplasm)
   Sn-Glycero-3-phosphocholine [extracellular space] <-> Sn-Glycero-3-phosphocholine [periplasm]

35. Glycero-3-phospho-1-inositol transport via diffusion (extracellular to periplasm)
   Sn-Glycero-3-phospho-1-inositol [extracellular space] <-> Sn-Glycero-3-phospho-1-inositol [periplasm]

36. Glycerophosphserine transport via diffusion (extracellular to periplasm)
   Glycerophosphoserine [extracellular space] <-> Glycerophosphoserine [periplasm]

37. D-galactose transport via diffusion (extracellular to periplasm)
   D-Galactose [extracellular space] <-> D-Galactose [periplasm]

38. D-glucuronat transport via diffusion (extracellular to periplasm)
   D-Glucuronate [extracellular space] <-> D-Glucuronate [periplasm]
   Genes: WP_093247505.1 or WP_093252315.1

39. Glycine betaine transport via diffusion (extracellular to periplasm)
   Glycine betaine [extracellular space] <-> Glycine betaine [periplasm]

40. Glycerol-2-phosphate transport via diffusion (extracellular to periplasm)
   Glycerol 2-phosphate [extracellular space] <-> Glycerol 2-phosphate [periplasm]

41. Glycerol transport via diffusion (extracellular to periplasm)
   Glycerol [extracellular space] <-> Glycerol [periplasm]
   Genes: WP_093247505.1 or WP_093252315.1

42. Glycine transport via diffusion (extracellular to periplasm)
   Glycine [extracellular space] <-> Glycine [periplasm]

43. Glutathione transport via diffusion (extracellular to periplasm)
   Reduced glutathione [extracellular space] <-> Reduced glutathione [periplasm]

44. H2O transport via diffusion (extracellular to periplasm)
   H2O [extracellular space] <-> H2O [periplasm]
   Genes: WP_093247505.1 or WP_093252315.1 or WP_093254691.1 or WP_093256196.1 (can also be spontaneous)

45. Hydrogen transport via diffusion (extracellular to periplasm)
   H2 [extracellular space] <-> H2 [periplasm]
   Genes: WP_093247505.1 or WP_093252315.1

46. L-histidine transport via diffusion (extracellular to periplasm)
   L-Histidine [extracellular space] <-> L-Histidine [periplasm]

47. Proton transport via diffusion (extracellular to periplasm)
   H+ [extracellular space] <-> H+ [periplasm]
   Genes: WP_093247505.1 or WP_093252315.1

48. Hexanoate transport via diffusion (extracellular to periplasm)
   Hexanoate (n-C6:0) [extracellular space] <-> Hexanoate (n-C6:0) [periplasm]

49. Hypoxanthine transport via diffusion (extracellular to periplasm)
   Hypoxanthine [extracellular space] <-> Hypoxanthine [periplasm]
   Genes: WP_093247505.1 or WP_093252315.1

50. Citrate transport via diffusion extracellular to periplasm
   Isocitrate [extracellular space] <-> Isocitrate [periplasm]
   Genes: WP_093247915.1

51. L-isoleucine transport via diffusion (extracellular to periplasm)
   L-Isoleucine [extracellular space] <-> L-Isoleucine [periplasm]
   Genes: WP_093247505.1 or WP_093252315.1

52. Isethionate transport via diffusion (extracellular to periplasm)
   Isethionic acid [extracellular space] <-> Isethionic acid [periplasm]
   Genes: WP_093247505.1 or WP_093252315.1

53. Potassium transport via diffusion (extracellular to periplasm)
   Potassium [extracellular space] <-> Potassium [periplasm]
   Genes: WP_093247505.1 or WP_093252315.1

54. Lactose transport via diffusion (extracellular to periplasm)
   Lactose [extracellular space] <-> Lactose [periplasm]

55. L-leucine transport via diffusion (extracellular to periplasm)
   L-Leucine [extracellular space] <-> L-Leucine [periplasm]
   Genes: WP_093247505.1 or WP_093252315.1

56. L-lysine transport via diffusion (extracellular to periplasm)
   L-Lysine [extracellular space] <-> L-Lysine [periplasm]
   Genes: WP_093247505.1 or WP_093252315.1

57. Methanol transport via diffusion (extracellular to periplasm)
   Methanol [extracellular space] <-> Methanol [periplasm]
   Genes: WP_093247505.1 or WP_093252315.1

58. L-methionine transport via diffusion (extracellular to periplasm)
   L-Methionine [extracellular space] <-> L-Methionine [periplasm]

59. Magnesium (Mg+2) transport via diffusion (extracellular to periplasm)
   Magnesium [extracellular space] <-> Magnesium [periplasm]
   Genes: WP_093247505.1 or WP_093252315.1

60. Manganese (Mn+2) transport via diffusion (extracellular to periplasm)
   Mn2+ [extracellular space] <-> Mn2+ [periplasm]
   Genes: WP_093247505.1 or WP_093252315.1

61. Molybdate transport via diffusion (extracellular to periplasm)
   Molybdate [extracellular space] <-> Molybdate [periplasm]
   Genes: WP_093247505.1 or WP_093252315.1

62. Methanesulfonate transport via diffusion (extracellular to periplasm)
   Methanesulfonate [extracellular space] <-> Methanesulfonate [periplasm]
   Genes: WP_093247505.1 or WP_093252315.1

63. Sodium transport via diffusion (extracellular to periplasm)
   Sodium [extracellular space] <-> Sodium [periplasm]
   Genes: WP_093247505.1 or WP_093252315.1

64. Ammonia transport via diffusion (extracellular to periplasm)
   Ammonium [extracellular space] <-> Ammonium [periplasm]
   Genes: WP_093247505.1 or WP_093252315.1 (can also be spontaneous)

65. Nickel transport via diffusion (extracellular to periplasm)
   Nickel [extracellular space] <-> Nickel [periplasm]
   Genes: WP_093247505.1 or WP_093252315.1

66. Nitrite transport via diffusion (extracellular to periplasm)
   Nitrite [extracellular space] <-> Nitrite [periplasm]
   Genes: WP_093247505.1 or WP_093252315.1

67. Nitrate transport via diffusion (extracellular to periplasm)
   Nitrate [extracellular space] <-> Nitrate [periplasm]
   Genes: WP_093247505.1 or WP_093252315.1

68. Oxaloacetate transport via diffusion extracellular to periplasm, EC 5.3.2.2
   Oxaloacetate [extracellular space] <-> Oxaloacetate [periplasm]
   Genes: WP_093247915.1

69. Octanoate transport via diffusion (extracellular to periplasm)
   Octanoate (n-C8:0) [extracellular space] <-> Octanoate (n-C8:0) [periplasm]

70. Ornithine transport via diffusion (extracellular to periplasm)
   Ornithine [extracellular space] <-> Ornithine [periplasm]

71. Phosphate transport via diffusion (extracellular to periplasm)
   Phosphate [extracellular space] <-> Phosphate [periplasm]
   Genes: WP_093247505.1 or WP_093252315.1

72. Propionate transport via diffusion
   Propionate (n-C3:0) [extracellular space] <-> Propionate (n-C3:0) [periplasm]
   Genes: WP_093247505.1 or WP_093252315.1

73. L-Prolinylglycine transport via diffusion (extracellular to periplasm)
   L-Prolinylglycine [extracellular space] <-> L-Prolinylglycine [periplasm]

74. Putrescine transport via diffusion (extracellular to periplasm)
   Putrescine [extracellular space] <-> Putrescine [periplasm]

75. Pyruvate transport via diffusion (extracellular to periplasm)
   Pyruvate [extracellular space] <-> Pyruvate [periplasm]
   Genes: WP_093247505.1 or WP_093252315.1

76. Raffinose transport transport via diffusion extracellular to periplasm
   Raffinose [extracellular space] <-> Raffinose [periplasm]
   Genes: WP_093247915.1 or WP_093254325.1

77. Ribose transport via diffusion (extracellular to periplasm)
   D-Ribose [extracellular space] <-> D-Ribose [periplasm]

78. Sulfate transport via diffusion (extracellular to periplasm)
   Sulfate [extracellular space] <-> Sulfate [periplasm]
   Genes: WP_093247505.1 or WP_093252315.1

79. D Tagatose transport via diffusion extracellular to periplasm
   D-Tagatose [extracellular space] <-> D-Tagatose [periplasm]
   Genes: WP_093247915.1

80. Taurine transport via diffusion (extracellular to periplasm)
   Taurine [extracellular space] <-> Taurine [periplasm]
   Genes: WP_093247505.1 or WP_093252315.1

81. Tetrathionate transport via diffusion extracellular to periplasm
   Tetrathionate [extracellular space] <-> Tetrathionate [periplasm]
   Genes: WP_093247915.1

82. Thiosulfate transport via diffusion (extracellular to periplasm)
   Thiosulfate [extracellular space] <-> Thiosulfate [periplasm]
   Genes: WP_093247505.1 or WP_093252315.1

83. Urea transport via diffusion (extracellular to periplasm)
   Urea [extracellular space] <-> Urea [periplasm]

84. L-valine transport via diffusion (extracellular to periplasm)
   L-Valine [extracellular space] <-> L-Valine [periplasm]
   Genes: WP_093247505.1 or WP_093252315.1

85. D-xylose transport via diffusion (extracellular to periplasm)
   D-Xylose [extracellular space] <-> D-Xylose [periplasm]

86. Zinc (Zn+2) transport via diffusion (extracellular to periplasm)
   Zinc [extracellular space] <-> Zinc [periplasm]
   Genes: WP_093247505.1 or WP_093252315.1

Genes: WP_093247915.1, WP_093254325.1, WP_093247505.1, WP_093252315.1, WP_093254691.1, WP_093256196.1